A KEGG organism pathway
Organism: Onychostruthus taczanowskii (white-rumped snowfinch) (Eukaryotes > Animals > Birds > Passeriformes)
The steps and any description are KEGG's general ones. This genome's genes are matched to them by orthology.

[Interactions and regulation (reference wiring, genes placed by orthology)]
- Key: -> activation, -| inhibition, => induced expression, =| repressed expression, --- binding, -+- dissociation, ..> indirect effect, -/- lost interaction, ... state change.
- CDKN1A -| the complex of CDK6 + CCND1/CCND2/CCND3; the complex of 121340937 [CDK2] + CCNE2/CCNE1
- SFN -| the complex of CDK1 + CCNB2
- ATM -> CHEK2 (phosphorylation)
- ATR -> CHEK1 (phosphorylation)
- GADD45A/GADD45G/GADD45B -| the complex of CDK1 + CCNB2
- 121346728 [TNFRSF10A_B] ..> 121335473 [CASP8]/121335530 [CASP8]
- 121335473 [CASP8]/121335530 [CASP8] -> CASP3
- SIVA1 -| BCL2L1; BCL2
- SIAH1 ..> 121339573 [CYC]
- 121339573 [CYC] -> CASP9
- CASP9 -> CASP3
- BID ..> 121339573 [CYC]
- APAF1 -> CASP9
- MDM4 -> MDM2
- IGFBP3 -| IGF1

[Genes]
- PTEN (121336046): phosphatidylinositol 3,4,5-trisphosphate 3-phosphatase and dual-specificity protein phosphatase PTEN [K01110; EC 3.1.3.16, 3.1.3.48, 3.1.3.67]
- APAF1 (121338615): apoptotic protease-activating factor [K02084]
- CDK1 (121336087): cyclin-dependent kinase 1 [K02087; EC 2.7.11.22, 2.7.11.23]
- CDK6 (121337961): cyclin-dependent kinase 6 [K02091; EC 2.7.11.22]
- BCL2 (121348363): apoptosis regulator Bcl-2 [K02161]
- CASP3 (121348441): caspase-3 [K02187; EC 3.4.22.56]
- 121340937: cyclin-dependent kinase 2 [K02206; EC 2.7.11.22]
- CHEK1 (121340821): serine/threonine-protein kinase Chk1 [K02216; EC 2.7.11.1]
- FAS (121341716): tumor necrosis factor receptor superfamily member 6 [K04390]
- 121335473: caspase-8-like [K04398; EC 3.4.22.61]
- 121335530: caspase-8-like [K04398; EC 3.4.22.61]
- CASP9 (121343962): caspase-9 isoform X1 [K04399; EC 3.4.22.62]
- GADD45A (121332644): growth arrest and DNA damage-inducible protein GADD45 alpha [K04402]
- GADD45G (121332735): growth arrest and DNA damage-inducible protein GADD45 gamma [K04402]
- GADD45B (121342547): growth arrest and DNA damage-inducible protein GADD45 beta [K04402]
- CCND1 (121339534): G1/S-specific cyclin-D1 [K04503]
- SIAH1 (121333906): E3 ubiquitin-protein ligase SIAH1 isoform X1 [K04506; EC 2.3.2.27]
- BCL2L1 (121331575): bcl-2-like protein 1 [K04570]
- 121346728: tumor necrosis factor receptor superfamily member 10A/B [K04722]
- BID (121332828): BH3 interacting domain death agonist [K04726]
- ATM (121341234): serine-protein kinase ATM [K04728; EC 2.7.11.1]
- IGF1 (121332824): insulin-like growth factor I [K05459]
- CD82 (121334712): CD82 antigen [K06509]
- 121344541: uncharacterized protein LOC121344541 [K06509]
- CDKN1A (121345675): cyclin-dependent kinase inhibitor 1A [K06625]
- CCNE2 (121340139): G1\/S-specific cyclin-E2 [K06626]
- CCNE1 (121347656): G1\/S-specific cyclin-E1 isoform X1 [K06626]
- ATR (121341120): serine/threonine-protein kinase ATR [K06640; EC 2.7.11.1]
- CHEK2 (121338890): serine/threonine-protein kinase Chk2 [K06641; EC 2.7.11.1]
- MDM2 (121339429): E3 ubiquitin-protein ligase Mdm2 [K06643; EC 2.3.2.27]
- SFN (121342948): 14-3-3 protein sigma [K06644]
- TSC2 (121334348): tuberin isoform X1 [K07207]
- 121339573: cytochrome c [K08738]
- MDM4 (121345577): protein Mdm4 [K10127]
- RPRM (121337537): reprimo, TP53-dependent G2 arrest mediator candidate [K10128]
- GTSE1 (121336335): G-2 and S-phase expressed protein 1 [K10129]
- PIDD1 (121344857): leucine-rich repeats and death domain-containing protein [K10130]
- PMAIP1 (121343792): phorbol-12-myristate-13-acetate-induced protein 1 [K10131]
- TP53I3 (121344959): NADPH:quinone reductase [K10133; EC 1.6.5.5]
- EI24 (121340822): etoposide-induced 2.4 mRNA [K10134]
- SHISA5 (121347113): protein shisa-5 [K10135]
- ZMAT3 (121336529): zinc finger, matrin type 3 [K10137]
- IGFBP3 (121333303): insulin-like growth factor-binding protein 3 [K10138]
- SERPINB5 (121348370): serpin B5 [K10139]
- DDB2 (121335031): DNA damage-binding protein 2 isoform X1 [K10140]
- 121331934: sestrin 1/3 [K10141]
- SESN1 (121341445): sestrin 1/3 [K10141]
- SESN3 (121342508): sestrin 1/3 [K10141]
- STEAP3 (121336885): metalloreductase STEAP3 [K10142; EC 1.16.1.-]
- COP1 (121344322): E3 ubiquitin-protein ligase COP1 isoform X1 [K10143; EC 2.3.2.27]
- RCHY1 (121331976): RING finger and CHY zinc finger domain-containing protein 1 [K10144; EC 2.3.2.27]
- CCNG1 (121332448): cyclin G1 [K10145]
- CCNG2 (121348176): cyclin G2 [K10146]
- PPM1D (121347061): LOW QUALITY PROTEIN: protein phosphatase 1D [K10147; EC 3.1.3.16]
- TP73 (121343966): tumor protein p73 isoform X1 [K10148]
- CCND2 (121332924): G1/S-specific cyclin-D2 [K10151]
- CCND3 (121347958): G1/S-specific cyclin-D3 [K10152]
- RRM2B (121340349): ribonucleoside-diphosphate reductase subunit M2 B isoform X1 [K10808; EC 1.17.4.1]
- RRM2 (121344810): ribonucleoside-diphosphate reductase subunit M2 isoform X1 [K10808; EC 1.17.4.1]
- THBS1 (121348252): thrombospondin 1 [K16857]
- GORAB (121344318): RAB6-interacting Golgin [K19748]
- SESN2 (121336021): sestrin-2 [K20394]
- CCNB2 (121343372): G2\/mitotic-specific cyclin-B2 [K21770]
- SIVA1 (121332609): apoptosis regulatory protein Siva [K22744]
- AIFM2 (121348060): apoptosis-inducing factor 2 [K22745]

This pathway is p53 signaling pathway - Onychostruthus taczanowskii (white-rumped snowfinch).
KEGG pathway otc04115
Class: Cellular Processes > Cell growth and death

p53 activation is induced by a number of stress signals, including DNA damage, oxidative stress and activated oncogenes. The p53 protein is employed as a transcriptional activator of p53-regulated genes. This results in three major outputs; cell cycle arrest, cellular senescence or apoptosis. Other p53-regulated gene functions communicate with adjacent cells, repair the damaged DNA or set up positive and negative feedback loops that enhance or attenuate the functions of the p53 protein and integrate these stress responses with other signal transduction pathways.
